L-lysine biosynthesis via DAP pathway in Microscilla marina ATCC 23134

Class: Amino-acid biosynthesis. Proteins placed by automatic annotation (unreviewed entries).

Sub-pathway: (S)-tetrahydrodipicolinate from L-aspartate
Step 1 of 4: aspartate kinase (EC 2.7.2.4). Genes: M23134_05427 (A1ZHT7), M23134_07860 (A1ZLK8)
  L-aspartate + ATP = 4-phospho-L-aspartate + ADP [RHEA:23776]
Step 1 of 4: aspartate kinase (EC 2.7.2.4); homoserine dehydrogenase (EC 1.1.1.3). Genes: M23134_04351 (A1ZLX2)
  L-aspartate + ATP = 4-phospho-L-aspartate + ADP [RHEA:23776]
  L-homoserine + NAD(+) = L-aspartate 4-semialdehyde + NADH + H(+) [RHEA:15757]
  L-homoserine + NADP(+) = L-aspartate 4-semialdehyde + NADPH + H(+) [RHEA:15761]
Step 2 of 4: aspartate-semialdehyde dehydrogenase (EC 1.2.1.11). Genes: asd (M23134_02557, A1ZTX3)
  L-aspartate 4-semialdehyde + phosphate + NADP(+) = 4-phospho-L-aspartate + NADPH + H(+) [RHEA:24284]
Step 3 of 4: 4-hydroxy-tetrahydrodipicolinate synthase (EC 4.3.3.7). Genes: dapA (M23134_03769, A1ZPG2)
  L-aspartate 4-semialdehyde + pyruvate = (2S,4S)-4-hydroxy-2,3,4,5-tetrahydrodipicolinate + H2O + H(+) [RHEA:34171]
Step 4 of 4: 4-hydroxy-tetrahydrodipicolinate reductase (EC 1.17.1.8). Genes: dapB (M23134_01791, A1ZZK8)
  (S)-2,3,4,5-tetrahydrodipicolinate + NAD(+) + H2O = (2S,4S)-4-hydroxy-2,3,4,5-tetrahydrodipicolinate + NADH + H(+) [RHEA:35323]
  (S)-2,3,4,5-tetrahydrodipicolinate + NADP(+) + H2O = (2S,4S)-4-hydroxy-2,3,4,5-tetrahydrodipicolinate + NADPH + H(+) [RHEA:35331]

Sub-pathway: DL-2,6-diaminopimelate from LL-2,6-diaminopimelate
Step 1 of 1: diaminopimelate epimerase (EC 5.1.1.7). Genes: dapF (M23134_07654, A1ZUT8)
  (2S,6S)-2,6-diaminopimelate = meso-2,6-diaminopimelate [RHEA:15393]

Sub-pathway: L-lysine from DL-2,6-diaminopimelate
Step 1 of 1: diaminopimelate decarboxylase (EC 4.1.1.20). Genes: lysA (M23134_07770, A1ZLB8), lysA (M23134_00676, A1ZVN5)
  meso-2,6-diaminopimelate + H(+) = L-lysine + CO2 [RHEA:15101]
